Heme O biosynthesis in Aeromicrobium flavum

Class: Porphyrin-containing compound metabolism. Proteins placed by automatic annotation (unreviewed entries).

Sub-pathway: heme O from protoheme
Step 1 of 1: heme o synthase (EC 2.5.1.141). Genes: cyoE (AFL01nite_23280, A0A512HX34)
  heme b + (2E,6E)-farnesyl diphosphate + H2O = Fe(II)-heme o + diphosphate [RHEA:28070]
